Organism: Streptomyces malaysiense. Proteins placed by automatic annotation (unreviewed entries).

Member: 5-amino-6-(D-ribitylamino)uracil--L-tyrosine 4-hydroxyphenyl transferase (EC 2.5.1.147); 7,8-didemethyl-8-hydroxy-5-deazariboflavin synthase (EC 4.3.1.32). Genes: fbiC (VT52_028020, A0A1J4PTT7)
  5-amino-6-(D-ribitylamino)uracil + L-tyrosine + S-adenosyl-L-methionine = 5-amino-5-(4-hydroxybenzyl)-6-(D-ribitylimino)-5,6-dihydrouracil + 2-iminoacetate + 5'-deoxyadenosine + L-methionine + H(+) [RHEA:55200]
  5-amino-5-(4-hydroxybenzyl)-6-(D-ribitylimino)-5,6-dihydrouracil + S-adenosyl-L-methionine = 7,8-didemethyl-8-hydroxy-5-deazariboflavin + 5'-deoxyadenosine + L-methionine + NH4(+) + H(+) [RHEA:55204]

Pathway: coenzyme F0 biosynthesis (cofactor biosynthesis) in Streptomyces malaysiense.
